A KEGG organism pathway
Organism: Clostridium innocuum (Prokaryotes > Bacteria > Clostridia > Clostridium)
Genes are placed on KEGG's reference pathway by orthology. The organism may not use every step.

Reactions
* D-Fructose 6-phosphate <=> D-Mannose 6-phosphate. D-Mannose 6-phosphate <=> D-Fructose 6-phosphate (R00772, EC 5.3.1.8). Catalysed by mannose-6-phosphate isomerase: G4D55_04120, G4D55_12640, G4D55_16335, G4D55_16720, G4D55_20135.
* D-Fructose => D-Fructose 6-phosphate. ATP + D-Fructose <=> ADP + D-Fructose 6-phosphate (R00760, EC 2.7.1.4). Catalysed by fructokinase: G4D55_15155.
* D-Fructose 6-phosphate => D-Fructose 1,6-bisphosphate. ATP + D-Fructose 6-phosphate <=> ADP + D-Fructose 1,6-bisphosphate (R00756, EC 2.7.1.11). Catalysed by 6-phosphofructokinase 1: pfkA (G4D55_08755); ATP-dependent phosphofructokinase / diphosphate-dependent phosphofructokinase: G4D55_05405.
* D-Fructose 6-phosphate <=> D-Fructose 1,6-bisphosphate. Diphosphate + D-Fructose 6-phosphate <=> Orthophosphate + D-Fructose 1,6-bisphosphate (R00764, EC 2.7.1.90). Catalysed by ATP-dependent phosphofructokinase / diphosphate-dependent phosphofructokinase: G4D55_05405.
* D-Fructose 1,6-bisphosphate <=> D-Glyceraldehyde 3-phosphate. D-Fructose 1,6-bisphosphate <=> Glycerone phosphate + D-Glyceraldehyde 3-phosphate (R01068, EC 4.1.2.13). Catalysed by fructose-bisphosphate aldolase, class I: G4D55_12005; fructose-bisphosphate aldolase, class II: fba (G4D55_01430), G4D55_03110, G4D55_03470, G4D55_03525, G4D55_04135, G4D55_08500, G4D55_14800, G4D55_15930, G4D55_19690, G4D55_20315, G4D55_20320, G4D55_20485, G4D55_20635.
* D-Glyceraldehyde 3-phosphate <=> Glycerone phosphate (R01015, EC 5.3.1.1). Catalysed by triosephosphate isomerase (TIM): G4D55_03255.
* D-Fructose 1-phosphate <=> Glycerone phosphate + D-Glyceraldehyde (R02568, EC 4.1.2.13). Catalysed by fructose-bisphosphate aldolase, class I: G4D55_12005; fructose-bisphosphate aldolase, class II: fba, G4D55_03110, G4D55_03470, G4D55_03525, G4D55_04135, G4D55_08500, G4D55_14800, G4D55_15930, G4D55_19690, G4D55_20315, G4D55_20320, G4D55_20485, G4D55_20635.
* D-Fructose 1-phosphate => D-Fructose 1,6-bisphosphate. ATP + D-Fructose 1-phosphate <=> ADP + D-Fructose 1,6-bisphosphate (R13203, EC 2.7.1.56). Catalysed by 1-phosphofructokinase: pfkB (G4D55_15225), pfkB (G4D55_16325).
* D-Fructose => D-Fructose 1-phosphate. Protein N(pi)-phospho-L-histidine + D-Fructose <=> Protein histidine + D-Fructose 1-phosphate (R03232, EC 2.7.1.202). Catalysed by fructose PTS system EIIA component: G4D55_00265, G4D55_01160, G4D55_03455, G4D55_04730, G4D55_15925, G4D55_19380, G4D55_20140, G4D55_20335; fructose PTS system EIIB component: G4D55_01165, G4D55_03460, G4D55_04735, G4D55_15920, G4D55_20145, G4D55_20330; fructose PTS system EIIBC or EIIC component: G4D55_00270, G4D55_01170, G4D55_02660, G4D55_03465, G4D55_04740, G4D55_15915, G4D55_19385, G4D55_20150, G4D55_20325.
* D-Mannose => D-Mannose 6-phosphate. Protein N(pi)-phospho-L-histidine + D-Mannose <=> Protein histidine + D-Mannose 6-phosphate (R02630, EC 2.7.1.191). Catalysed by mannose PTS system EIIA component: G4D55_02075, G4D55_03040, G4D55_03170, G4D55_04295, G4D55_06530, G4D55_14835, G4D55_15085, G4D55_17270, G4D55_18950, G4D55_19055, G4D55_19720, G4D55_20660; mannose PTS system EIIAB component: manX (G4D55_12235); mannose PTS system EIIC component: G4D55_00970, G4D55_03045, G4D55_04285, G4D55_06540, G4D55_12230, G4D55_14820, G4D55_15105, G4D55_17255, G4D55_19545, G4D55_19710, G4D55_20650; mannose PTS system EIID component: G4D55_00975, G4D55_03050, G4D55_04280, G4D55_06545, G4D55_12225, G4D55_14815, G4D55_15100, G4D55_17250, G4D55_19540, G4D55_19705, G4D55_20475, G4D55_20645.
* Fructan => D-Fructose. Fructan(n+1) + H2O <=> D-Fructose + Fructan(n) (R00879, EC 3.2.1.80). Catalysed by fructan beta-fructosidase: G4D55_15840.
* L-Rhamnulose 1-phosphate => (S)-Lactaldehyde + Glycerone phosphate. L-Rhamnulose 1-phosphate <=> Glycerone phosphate + (S)-Lactaldehyde (R02263, EC 4.1.2.19). Catalysed by rhamnulose-1-phosphate aldolase: rhaD (G4D55_01315), rhaD (G4D55_04885).
* 2-Dehydro-3-deoxy-L-rhamnonate => (S)-Lactaldehyde. 2-Dehydro-3-deoxy-L-rhamnonate <=> (S)-Lactaldehyde + Pyruvate (R02261, EC 4.1.2.53). Catalysed by 2-dehydro-3-deoxy-L-rhamnonate aldolase: G4D55_19965.
* D-Sorbitol <=> D-Fructose. D-Sorbitol + NAD+ <=> D-Fructose + NADH + H+ (R00875, EC 1.1.1.14). Catalysed by L-iditol 2-dehydrogenase: G4D55_01305, G4D55_03105, G4D55_19855.
* D-Sorbitol => Sorbitol 6-phosphate. Protein N(pi)-phospho-L-histidine + D-Sorbitol <=> Protein histidine + Sorbitol 6-phosphate (R05820, EC 2.7.1.198). Catalysed by glucitol/sorbitol PTS system EIIA component: G4D55_02560, G4D55_02580; glucitol/sorbitol PTS system EIIB component: G4D55_02555, G4D55_02575; glucitol/sorbitol PTS system EIIC component: G4D55_02550.
* Sorbitol 6-phosphate <=> D-Fructose 6-phosphate. Sorbitol 6-phosphate + NAD+ <=> D-Fructose 6-phosphate + NADH + H+ (R07133, EC 1.1.1.140). Catalysed by sorbitol-6-phosphate 2-dehydrogenase: G4D55_19305.
* L-Fuculose 1-phosphate => (S)-Lactaldehyde + Glycerone phosphate. L-Fuculose 1-phosphate <=> Glycerone phosphate + (S)-Lactaldehyde (R02262, EC 4.1.2.17). Catalysed by L-fuculose-phosphate aldolase: G4D55_18570.
* D-Allose 6-phosphate <=> D-Allulose 6-phosphate (R09030, EC 5.3.1.6). Catalysed by ribose 5-phosphate isomerase B: rpiB (G4D55_01120), G4D55_15905.
* D-Allulose 6-phosphate <=> D-Fructose 6-phosphate (R09031, EC 5.1.3.-). Catalysed by D-allulose-6-phosphate 3-epimerase: G4D55_19170.
* D-Mannitol 1-phosphate <=> D-Fructose 6-phosphate. D-Mannitol 1-phosphate + NAD+ <=> D-Fructose 6-phosphate + NADH + H+ (R00758, EC 1.1.1.17). Catalysed by mannitol-1-phosphate 5-dehydrogenase: G4D55_02655, G4D55_03070, G4D55_03075, G4D55_03190, G4D55_03195, G4D55_19300, G4D55_19845, G4D55_20155.
* Mannitol => D-Mannitol 1-phosphate. Protein N(pi)-phospho-L-histidine + Mannitol <=> Protein histidine + D-Mannitol 1-phosphate (R02704, EC 2.7.1.197). Catalysed by mannitol PTS system EIIA component: G4D55_05175; mannitol PTS system EIICBA or EIICB component: G4D55_05165, G4D55_15240, G4D55_20165.

Name of this pathway: Fructose and mannose metabolism - Clostridium innocuum
KEGG pathway ciu00051
Class: Metabolism > Carbohydrate metabolism
